Predicted complex KLHDC8B-SHOX
Organism: Homo sapiens
Complex Portal accession: CPX-24272

Components:
SHOX (Short stature homeobox protein, UniProt O15266)
KLHDC8B (Kelch domain-containing protein 8B, UniProt Q8IXV7)

hu.MAP: huMAP3_00942.1
Evidence: machine learning method evidence used in automatic assertion (ECO:0008004)